Ether lipid biosynthesis in Nannospalax galili

Class: Glycerolipid metabolism. Proteins placed by automatic annotation (unreviewed entries).

Member: alkylglycerone-phosphate synthase (EC 2.5.1.26). Genes: Agps (A0A8C6RPM8)
  a long chain fatty alcohol + a 1-acylglycerone 3-phosphate = a 1-O-alkylglycerone 3-phosphate + a long-chain fatty acid + H(+) [RHEA:36171]
  1-hexadecanoylglycerone 3-phosphate + a long-chain fatty acid = a 1-acylglycerone 3-phosphate + hexadecanoate [RHEA:40727]
  1-hexadecanoylglycerone 3-phosphate + hexadecan-1-ol = 1-O-hexadecylglycerone 3-phosphate + hexadecanoate + H(+) [RHEA:40659]
